Organism: Natronosporangium hydrolyticum. Proteins placed by automatic annotation (unreviewed entries).

Sub-pathway: L-alanine and anthranilate from L-kynurenine
Step 1 of 1: kynureninase (EC 3.7.1.3). Genes: kynU (JQS43_06590, A0A895YMS4)
  L-kynurenine + H2O = anthranilate + L-alanine + H(+) [RHEA:16813]
  3-hydroxy-L-kynurenine + H2O = 3-hydroxyanthranilate + L-alanine + H(+) [RHEA:25143]
Step 1 of 1: kynureninase (EC 3.7.1.3). Genes: kynU (JQS43_20960, A0A895Y8D2)
  3-hydroxy-L-kynurenine + H2O = 3-hydroxyanthranilate + L-alanine + H(+) [RHEA:25143]
  L-kynurenine + H2O = anthranilate + L-alanine + H(+) [RHEA:16813]

Pathway: L-kynurenine degradation (amino-acid degradation) in Natronosporangium hydrolyticum.
